Organism: Tripterygium wilfordii
Source: MapMan bin assignment (PLAZA 5.0)

Genes assigned to this bin (3):
- TWI81G1098
- TWI34G1166
- TWI56G1436

MapMan bin: Cell cycle organisation > DNA replication > elongation > single-stranded-DNA binding RPA complex > component RPA1
Identifier: 13.2.3.5.1
Parent bin: Cell cycle organisation > DNA replication > elongation > single-stranded-DNA binding RPA complex
